Organism: Shewanella woodyi ATCC 51908. Proteins placed by automatic annotation (unreviewed entries).

Sub-pathway: N(2)-acetyl-L-ornithine from L-glutamate
Step 1 of 4: amino-acid N-acetyltransferase (EC 2.3.1.1). Genes: argA (Swoo_4558, B1KL02)
  L-glutamate + acetyl-CoA = N-acetyl-L-glutamate + CoA + H(+) [RHEA:24292]
Step 2 of 4: acetylglutamate kinase (EC 2.7.2.8). Genes: argB (Swoo_0330, B1KND4)
  N-acetyl-L-glutamate + ATP = N-acetyl-L-glutamyl 5-phosphate + ADP [RHEA:14629]
Step 4 of 4: acetylornithine transaminase (EC 2.6.1.11). Genes: argD (Swoo_0655, B1KDF0)
  N(2)-acetyl-L-ornithine + 2-oxoglutarate = N-acetyl-L-glutamate 5-semialdehyde + L-glutamate [RHEA:18049]

Sub-pathway: carbamoyl phosphate from bicarbonate
Step 1 of 1: carbamoyl-phosphate synthase (glutamine-hydrolyzing) (EC 6.3.5.5). Genes: carA (Swoo_3578, B1KRS7)
  hydrogencarbonate + L-glutamine + 2 ATP + H2O = carbamoyl phosphate + L-glutamate + 2 ADP + phosphate + 2 H(+) [RHEA:18633]
  L-glutamine + H2O = L-glutamate + NH4(+) [RHEA:15889]
Step 1 of 1: carbamoyl-phosphate synthase (glutamine-hydrolyzing) (EC 6.3.5.5); carbamoyl-phosphate synthase (ammonia) (EC 6.3.4.16). Genes: carB (Swoo_3577, B1KRS6)
  hydrogencarbonate + L-glutamine + 2 ATP + H2O = carbamoyl phosphate + L-glutamate + 2 ADP + phosphate + 2 H(+) [RHEA:18633]
  hydrogencarbonate + NH4(+) + 2 ATP = carbamoyl phosphate + 2 ADP + phosphate + 2 H(+) [RHEA:18029]

Pathway: L-arginine biosynthesis (amino-acid biosynthesis) in Shewanella woodyi ATCC 51908.
